Organism: Bathycoccus prasinos. Proteins placed by automatic annotation (unreviewed entries).

Member: trehalose-phosphatase (EC 3.1.3.12). Genes: Bathy04g04820 (K8EDM1)
  alpha,alpha-trehalose 6-phosphate + H2O = alpha,alpha-trehalose + phosphate [RHEA:23420]

Pathway: trehalose biosynthesis (glycan biosynthesis) in Bathycoccus prasinos.
